Purine nucleoside salvage in Streptococcus ovuberis

Class: Purine metabolism. Proteins placed by automatic annotation (unreviewed entries).

Member: purine-nucleoside phosphorylase (EC 2.4.2.1). Genes: HF992_06465 (A0A7X6MY19)
  a purine 2'-deoxy-D-ribonucleoside + phosphate = a purine nucleobase + 2-deoxy-alpha-D-ribose 1-phosphate [RHEA:36431]
